Pathway: Calcium signaling pathway - Sorex araneus (European shrew)
KEGG pathway sara04020
Organism: Sorex araneus (European shrew) (Eukaryotes > Animals > Mammals > Eulipotyphla)
The steps and any description are KEGG's general ones. This genome's genes are matched to them by orthology.
Class: Environmental Information Processing > Signal transduction

Ca2+ that enters the cell from the outside is a principal source of signal Ca2+. Entry of Ca2+ is driven by the presence of a large electrochemical gradient across the plasma membrane. Cells use this external source of signal Ca2+ by activating various entry channels with widely different properties. The voltage-operated channels (VOCs) are found in excitable cells and generate the rapid Ca2+ fluxes that control fast cellular processes. There are many other Ca2+-entry channels, such as the receptor-operated channels (ROCs), for example the NMDA (N-methyl-D-aspartate) receptors (NMDARs) that respond to glutamate. There also are second-messenger-operated channels (SMOCs) and store-operated channels (SOCs). The other principal source of Ca2+ for signalling is the internal stores that are located primarily in the endoplasmic/sarcoplasmic reticulum (ER/SR), in which inositol-1,4,5-trisphosphate receptors (IP3Rs) or ryanodine receptors (RYRs) regulate the release of Ca2+. The principal activator of these channels is Ca2+ itself and this process of Ca2+-induced Ca2+ release is central to the mechanism of Ca2+ signalling. Various second messengers or modulators also control the release of Ca2+. IP3, which is generated by pathways using different isoforms of phospholipase C (PLCbeta, delta, epsilon, gamma and zeta), regulates the IP3Rs. Cyclic ADP-ribose (cADPR) releases Ca2+ via RYRs. Nicotinic acid adenine dinucleotide phosphate (NAADP) may activate a distinct Ca2+ release mechanism on separate acidic Ca2+ stores. Ca2+ release via the NAADP-sensitive mechanism may also feedback onto either RYRs or IP3Rs. cADPR and NAADP are generated by CD38. This enzyme might be sensitive to the cellular metabolism, as ATP and NADH inhibit it. The influx of Ca2+ from the environment or release from internal stores causes a very rapid and dramatic increase in cytoplasmic calcium concentration, which has been widely exploited for signal transduction. Some proteins, such as troponin C (TnC) involved in muscle contraction, directly bind to and sense Ca2+. However, in other cases Ca2+ is sensed through intermediate calcium sensors such as calmodulin (CALM).

Interactions and regulation (reference wiring, genes placed by orthology)
Key: -> activation, -| inhibition, => induced expression, =| repressed expression, --- binding, -+- dissociation, ..> indirect effect, -/- lost interaction, ... state change.
SLC8A3/SLC8A1/SLC8A2 is linked to Sodium cation and Calcium cation (relation type not given)
Calcium cation is linked to PLCD1/PLCD4/PLCD3 and MCU (relation type not given)
PLCD1/PLCD4/PLCD3 is linked to ITPR1/ITPR2/ITPR3 via D-myo-Inositol 1,4,5-trisphosphate
PLCD1/PLCD4/PLCD3 is linked to PRKCA/PRKCB/PRKCG via Diacylglycerol
ITPR1/ITPR2/ITPR3 is linked to Calcium cation (relation type not given)
PRKCA/PRKCB/PRKCG is linked to Calcium cation (relation type not given)
CHRM1 group (CHRM1, CHRM3, CHRM5, ADRB1, ADRB2, ADRB3, DRD1, HRH2, HTR4, HTR5A, HTR6, HTR7, ADORA2A, ADORA2B, DRD5, 101543026 [HTR5]) -> GNAL/101539470 [GNAS]
GNAL/101539470 [GNAS] -> ADCY1 group (ADCY1, ADCY2, ADCY3, ADCY4, ADCY7, ADCY8, ADCY9)
ADCY1 group is linked to PRKACB group (PRKACB, PRKACA, 101546696 [PKA], 101554719 [PKA]) via 3',5'-Cyclic AMP
PRKACB group -| PLN (phosphorylation)
PLN -| ATP2A3/ATP2A1/ATP2A2
ATP2A3/ATP2A1/ATP2A2 is linked to Calcium cation (relation type not given)
ATP2B1 group (ATP2B1, ATP2B3, ATP2B4, ATP2B2) is linked to Calcium cation (relation type not given)
STIM1/STIM2 -> ORAI1/ORAI2/ORAI3
ORAI1/ORAI2/ORAI3 is linked to Calcium cation (relation type not given)
MRLN/ERLN -| ATP2A3/ATP2A1/ATP2A2
The complex of VDAC1/VDAC2/VDAC3 + PPIF + SLC25A4 group (SLC25A4, SLC25A6, SLC25A5, SLC25A31) is linked to Calcium cation (relation type not given)
TNNC1/TNNC2 is linked to Calcium cation (relation type not given)
CACNA1C group (CACNA1C, CACNA1D, CACNA1F, CACNA1S) is linked to Calcium cation (relation type not given)
CACNA1C group -> RYR1/RYR2/RYR3
RYR1/RYR2/RYR3 is linked to Calcium cation (relation type not given)
CACNA1A/CACNA1B/CACNA1E is linked to Calcium cation (relation type not given)
CACNA1G/CACNA1H/CACNA1I is linked to Calcium cation (relation type not given)
CHRNA7 group (CHRNA7, GRIN1, GRIN2A, GRIN2B, GRIN2C, GRIN2D, GRIN3A, GRIN3B, P2RX1, P2RX2, P2RX3, P2RX5, P2RX6, P2RX7) is linked to Calcium cation (relation type not given)
HRC --- TRDN
HRC --- ATP2A3/ATP2A1/ATP2A2
PHKG2 group (PHKG2, PHKG1, PHKA2, PHKB, PHKA1) --- CALM2 group (CALM2, CALML5, CALML4, CALML3, CALM1, CALM3, 101543973 [CALM])
CALM2 group -> MYLK3 group (MYLK3, MYLK, MYLK2, MYLK4); PDE1B/PDE1A/PDE1C; ADCY1/ADCY3/ADCY8
CALM2 group is linked to Calcium cation (relation type not given)
CALM2 group --- NOS1/NOS2/NOS3
PPP3CA group (PPP3CA, PPP3CB, PPP3CC, PPP3R2, PPP3R1) --- CALM2 group
PPP3CA group -> NFATC1 group (NFATC1, NFATC2, NFATC3, NFATC4); TFEB (dephosphorylation)
CAMK1D group (CAMK1D, CAMK1G, CAMK1, CAMK2G, CAMK2A, CAMK2B, CAMK2D, CAMK4) --- CALM2 group
EGF group (EGF, TGFA, PDGFA, PDGFB, PDGFC, PDGFD, FGF1, FGF2, FGF22, FGF8, FGF6, FGF10, FGF9, FGF17, FGF16, FGF18, FGF5, FGF20, FGF7, FGF4, FGF3, FGF19, FGF21, FGF23, VEGFA, VEGFB, VEGFC, VEGFD, NGF, HGF, MST1, GDNF) -> EGFR group (EGFR, ERBB2, ERBB3, ERBB4, PDGFRA, PDGFRB, FGFR1, FGFR2, FGFR3, FGFR4, FLT1, FLT4, KDR, NTRK1, NTRK2, NTRK3, MET, MST1R, RET)
EGFR group -> PLCG1/PLCG2
PLCG1/PLCG2 is linked to ITPR1/ITPR2/ITPR3 via D-myo-Inositol 1,4,5-trisphosphate
PLCG1/PLCG2 is linked to PRKCA/PRKCB/PRKCG via Diacylglycerol
F2R group (F2R, BDKRB1, BDKRB2, CHRM1, CHRM2, CHRM3, ADRA1A, ADRA1B, ADRA1D, HRH1, HTR2A, HTR2B, HTR2C, AGTR1, GRPR, CCKAR, CCKBR, CXCR4, EDNRA, EDNRB, NTSR1, TACR1, TACR2, TACR3, AVPR1A, AVPR1B, OXTR, LHCGR, PTGER1, PTGER3, PTGFR, TBXA2R, PTAFR, TRHR, LTB4R2, CYSLTR1, CYSLTR2, GRM1, GRM5, 101547899 [TRHR]) -> GNAQ group (GNAQ, GNA11, GNA14, GNA15)
GNAQ group -> PLCB4 group (PLCB4, PLCB1, PLCB2, PLCB3)
PLCB4 group is linked to ITPR1/ITPR2/ITPR3 via D-myo-Inositol 1,4,5-trisphosphate
PLCB4 group is linked to PRKCA/PRKCB/PRKCG via Diacylglycerol
101540478 [TRAV]/101550238 [TRAV]/101538799 [TRBV] -> PLCG1/PLCG2
101546778 [IGH]/101553484 [IGH]/101557492 [IGH] -> PLCG1/PLCG2
PLCE1 is linked to ITPR1/ITPR2/ITPR3 via D-myo-Inositol 1,4,5-trisphosphate
PLCE1 is linked to PRKCA/PRKCB/PRKCG via Diacylglycerol
PLCE1 is linked to 3',5'-Cyclic AMP (relation type not given)
PLCZ1 is linked to ITPR1/ITPR2/ITPR3 via D-myo-Inositol 1,4,5-trisphosphate
PLCZ1 is linked to PRKCA/PRKCB/PRKCG via Diacylglycerol
CASQ1/CASQ2 --- the complex of TRDN + ASPH + RYR1/RYR2/RYR3
PTK2B is linked to Calcium cation (relation type not given)
CD38 is linked to RYR1/RYR2/RYR3 via Cyclic ADP-ribose
CD38 is linked to ATP and NADH (relation type not given)
CD38 is linked to TPCN1/TPCN2 via Nicotinic acid adenine dinucleotide phosphate
TPCN1/TPCN2 is linked to Calcium cation (relation type not given)
SPHK2/SPHK1 is linked to Sphingosine 1-phosphate (relation type not given)
1-Phosphatidyl-1D-myo-inositol 3,5-bisphosphate is linked to TPCN1/TPCN2 and MCOLN1/MCOLN2/MCOLN3 (relation type not given)
MCOLN1/MCOLN2/MCOLN3 is linked to Calcium cation (relation type not given)
ITPKB/ITPKC/ITPKA is linked to Calcium cation (relation type not given)

Genes
STIM2 (101536845): stromal interaction molecule 2 [K18196]
PLCD1 (101536867): 1-phosphatidylinositol 4,5-bisphosphate phosphodiesterase delta-1 [K05857; EC 3.1.4.11]
FGF22 (101537046): fibroblast growth factor 22 [K04358]
PDE1B (101537252): calcium/calmodulin-dependent 3',5'-cyclic nucleotide phosphodiesterase 1B [K13755; EC 3.1.4.17]
AGTR1 (101537266): type-1 angiotensin II receptor [K04166]
TACR2 (101537324): substance-K receptor [K04223]
MCOLN3 (101537622): mucolipin-3 isoform X1 [K04994]
MCOLN2 (101538067): mucolipin-2 [K04993]
CACNA1A (101538128): voltage-dependent P/Q-type calcium channel subunit alpha-1A [K04344]
AVPR1A (101538157): vasopressin V1a receptor [K04226]
SPHK2 (101538217): sphingosine kinase 2 isoform X1 [K04718; EC 2.7.1.91]
SLC25A4 (101538265): ADP/ATP translocase 1 [K05863]
GNAL (101538288): guanine nucleotide-binding protein G(olf) subunit alpha [K04633]
EDNRB (101538515): endothelin B receptor [K04198]
NFATC4 (101538630): nuclear factor of activated T-cells, cytoplasmic 4 isoform X1 [K17334]
PDGFC (101538791): platelet-derived growth factor C [K05450]
101538799: T-cell receptor beta chain V region [K10785]
PPIF (101538826): peptidyl-prolyl cis-trans isomerase F, mitochondrial [K09565; EC 5.2.1.8]
FGF23 (101538903): fibroblast growth factor 23 [K22428]
NTRK2 (101538939): BDNF/NT-3 growth factors receptor isoform X1 [K04360; EC 2.7.10.1]
GRPR (101539165): gastrin-releasing peptide receptor [K04169]
HRC (101539197): sarcoplasmic reticulum histidine-rich calcium-binding protein [K23450]
VEGFC (101539272): vascular endothelial growth factor C [K05449]
PRKCG (101539279): protein kinase C gamma type isoform X1 [K19663; EC 2.7.11.13]
DRD5 (101539281): D(1B) dopamine receptor [K05840]
ADCY2 (101539413): LOW QUALITY PROTEIN: adenylate cyclase type 2 [K08042; EC 4.6.1.1]
FGFR4 (101539433): fibroblast growth factor receptor 4 [K05095; EC 2.7.10.1]
101539470: guanine nucleotide-binding protein G(s) subunit alpha isoform X1 [K04632]
VDAC3 (101539505): voltage-dependent anion-selective channel protein 3 isoform X1 [K15041]
CASQ1 (101539525): calsequestrin-1 [K23468]
BDKRB2 (101539723): B2 bradykinin receptor [K03916]
ADCY4 (101539776): adenylate cyclase type 4 [K08044; EC 4.6.1.1]
PDGFRA (101539850): platelet-derived growth factor receptor alpha [K04363; EC 2.7.10.1]
PLCZ1 (101539868): 1-phosphatidylinositol 4,5-bisphosphate phosphodiesterase zeta-1 [K05861; EC 3.1.4.11]
FGF21 (101539900): fibroblast growth factor 21 [K22429]
PRKACB (101539926): cAMP-dependent protein kinase catalytic subunit beta isoform X1 [K04345; EC 2.7.11.11]
BDKRB1 (101539989): B1 bradykinin receptor [K03915]
TFEB (101540025): transcription factor EB isoform X1 [K15590]
LTB4R2 (101540039): leukotriene B4 receptor 2 [K04297]
CD38 (101540160): ADP-ribosyl cyclase/cyclic ADP-ribose hydrolase 1 [K01242; EC 3.2.2.6, 2.4.99.20]
PDGFRB (101540263): platelet-derived growth factor receptor beta [K05089; EC 2.7.10.1]
CAMK4 (101540320): calcium/calmodulin-dependent protein kinase type IV [K05869; EC 2.7.11.17]
101540478: T cell receptor alpha chain V region [K10784]
FGF8 (101540672): fibroblast growth factor 8 [K04358]
P2RX6 (101540734): P2X purinoceptor 6 [K05221]
ERBB2 (101540816): receptor tyrosine-protein kinase erbB-2 [K05083; EC 2.7.10.1]
NTRK1 (101540859): high affinity nerve growth factor receptor [K03176; EC 2.7.10.1]
ADRA1A (101540947): alpha-1A adrenergic receptor [K04135]
GRIN2C (101541195): glutamate receptor ionotropic, NMDA 2C [K05211]
CALM2 (101541555): calmodulin [K02183]
ADRA1D (101541613): alpha-1D adrenergic receptor [K04137]
PHKA2 (101541620): phosphorylase b kinase regulatory subunit alpha, liver isoform isoform X1 [K07190]
ADORA2A (101541696): adenosine receptor A2a [K04266]
PPP3R2 (101541742): calcineurin subunit B type 2 [K06268]
CHRM1 (101541752): muscarinic acetylcholine receptor M1 [K04129]
EGF (101541792): pro-epidermal growth factor [K04357]
OXTR (101541806): oxytocin receptor [K04229]
GRIN3A (101542000): glutamate receptor ionotropic, NMDA 3A [K05213]
PTAFR (101542024): platelet-activating factor receptor [K04279]
GRM1 (101542044): metabotropic glutamate receptor 1 isoform X1 [K04603]
FGF6 (101542138): fibroblast growth factor 6 [K04358]
PTGFR (101542202): prostaglandin F2-alpha receptor [K04262]
MST1 (101542256): hepatocyte growth factor-like protein [K23441]
CAMK2G (101542258): calcium/calmodulin-dependent protein kinase type II subunit gamma [K04515; EC 2.7.11.17]
LHCGR (101542352): LOW QUALITY PROTEIN: lutropin-choriogonadotropic hormone receptor [K04248]
P2RX3 (101542363): P2X purinoceptor 3 [K05217]
ATP2B1 (101542461): plasma membrane calcium-transporting ATPase 1 isoform X1 [K05850; EC 7.2.2.10]
HTR4 (101542542): 5-hydroxytryptamine receptor 4 [K04160]
PLCE1 (101542669): 1-phosphatidylinositol 4,5-bisphosphate phosphodiesterase epsilon-1 isoform X1 [K05860; EC 3.1.4.11]
TBXA2R (101542691): thromboxane A2 receptor [K04264]
GRIN2B (101542767): glutamate receptor ionotropic, NMDA 2B [K05210]
ADRB2 (101542799): beta-2 adrenergic receptor [K04142]
HRH2 (101542849): histamine H2 receptor [K04150]
HTR2A (101543012): 5-hydroxytryptamine receptor 2A [K04157]
101543026: 5-hydroxytryptamine receptor 5 [K04161]
PLCD4 (101543062): 1-phosphatidylinositol 4,5-bisphosphate phosphodiesterase delta-4 [K05857; EC 3.1.4.11]
CACNA1S (101543389): voltage-dependent L-type calcium channel subunit alpha-1S [K04857]
PHKG2 (101543506): phosphorylase b kinase gamma catalytic chain, liver/testis isoform [K00871; EC 2.7.11.19]
ATP2B3 (101543643): plasma membrane calcium-transporting ATPase 3 isoform X1 [K05850; EC 7.2.2.10]
SLC25A6 (101543714): solute carrier family 25 (mitochondrial adenine nucleotide translocator), member 4/5/6/31 [K05863]
ADCY7 (101543858): adenylate cyclase type 7 [K08047; EC 4.6.1.1]
PDGFD (101543883): platelet-derived growth factor D isoform X1 [K05450]
CHRM5 (101543901): muscarinic acetylcholine receptor M5 [K04133]
TNNC2 (101543945): troponin C, skeletal muscle [K12042]
101543973: calmodulin-like [K02183]
TRHR (101543993): thyrotropin-releasing hormone receptor [K04282]
RYR3 (101544164): ryanodine receptor 3 isoform X1 [K04963]
F2R (101544230): proteinase-activated receptor 1 [K03914]
FGFR1 (101544250): fibroblast growth factor receptor 1 isoform X4 [K04362; EC 2.7.10.1]
ASPH (101544390): aspartyl/asparaginyl beta-hydroxylase [K00476; EC 1.14.11.16]
NTRK3 (101544461): NT-3 growth factor receptor isoform X1 [K05101; EC 2.7.10.1]
FLT1 (101544502): vascular endothelial growth factor receptor 1 [K05096; EC 2.7.10.1]
PTK2B (101544808): protein-tyrosine kinase 2-beta [K05871; EC 2.7.10.2]
GNA11 (101544809): guanine nucleotide-binding protein subunit alpha-11 isoform X1 [K04635]
MCU (101544899): calcium uniporter protein, mitochondrial [K20858]
GNA15 (101545077): guanine nucleotide-binding protein subunit alpha-15 [K04637]
PDGFA (101545086): platelet-derived growth factor subunit A [K04359]
ADORA2B (101545171): adenosine receptor A2b [K04267]
CALML5 (101545302): calmodulin-like protein 5 [K02183]
ERBB3 (101545451): receptor tyrosine-protein kinase erbB-3 [K05084; EC 2.7.10.1]
FGF10 (101545481): fibroblast growth factor 10 [K04358]
CAMK2A (101545625): calcium/calmodulin-dependent protein kinase type II subunit alpha isoform X1 [K04515; EC 2.7.11.17]
SLC8A3 (101545763): sodium/calcium exchanger 3 isoform X4 [K05849]
CACNA1G (101545851): voltage-dependent T-type calcium channel subunit alpha-1G [K04854]
PLCG1 (101545860): 1-phosphatidylinositol 4,5-bisphosphate phosphodiesterase gamma-1 isoform X2 [K01116; EC 3.1.4.11]
CCKBR (101545984): gastrin/cholecystokinin type B receptor [K04195]
CACNA1D (101546311): voltage-dependent L-type calcium channel subunit alpha-1D isoform X1 [K04851]
CHRNA7 (101546321): nicotinic acetylcholine receptor alpha-7 [K04809]
HTR7 (101546372): 5-hydroxytryptamine receptor 7 [K04163]
EDNRA (101546450): endothelin-1 receptor isoform X1 [K04197]
ITPKB (101546535): inositol-trisphosphate 3-kinase B [K00911; EC 2.7.1.127]
ORAI2 (101546682): protein orai-2 [K16057]
101546696: protein kinase A [K04345; EC 2.7.11.11]
FGF9 (101546702): fibroblast growth factor 9 [K04358]
ADRB3 (101546711): beta-3 adrenergic receptor [K04143]
101546778: LOW QUALITY PROTEIN: putative V-set and immunoglobulin domain-containing-like protein IGHV4OR15-8 [K06856]
PLCB4 (101546811): 1-phosphatidylinositol 4,5-bisphosphate phosphodiesterase beta-4 isoform X1 [K05858; EC 3.1.4.11]
PLN (101546825): cardiac phospholamban [K05852]
CALML4 (101546941): calmodulin-like protein 4 [K02183]
HGF (101546946): hepatocyte growth factor isoform X1 [K05460]
P2RX7 (101546979): P2X purinoceptor 7 [K05220]
NOS3 (101547011): nitric oxide synthase, endothelial [K13242; EC 1.14.13.39]
MYLK3 (101547014): myosin light chain kinase 3 [K00907; EC 2.7.11.18]
ADCY3 (101547055): adenylate cyclase type 3 [K08043; EC 4.6.1.1]
CXCR4 (101547089): C-X-C chemokine receptor type 4 [K04189]
CACNA1H (101547133): voltage-dependent T-type calcium channel subunit alpha-1H [K04855]
KDR (101547149): vascular endothelial growth factor receptor 2 [K05098; EC 2.7.10.1]
PDGFB (101547238): platelet-derived growth factor subunit B [K17386]
RET (101547575): proto-oncogene tyrosine-protein kinase receptor Ret [K05126; EC 2.7.10.1]
TACR1 (101547595): substance-P receptor [K04222]
PRKCB (101547658): protein kinase C beta type isoform X2 [K19662; EC 2.7.11.13]
PLCB1 (101547690): 1-phosphatidylinositol 4,5-bisphosphate phosphodiesterase beta-1 isoform X1 [K05858; EC 3.1.4.11]
CACNA1I (101547782): voltage-dependent T-type calcium channel subunit alpha-1I [K04856]
101547899: thyrotropin-releasing hormone receptor [K04282]
PTGER3 (101547928): prostaglandin E2 receptor EP3 subtype isoform X1 [K04260]
ORAI3 (101547979): protein orai-3 [K16058]
FGF1 (101548050): fibroblast growth factor 1 isoform X1 [K18496]
PDE1A (101548180): calcium/calmodulin-dependent 3',5'-cyclic nucleotide phosphodiesterase 1A isoform X1 [K13755; EC 3.1.4.17]
CYSLTR2 (101548205): cysteinyl leukotriene receptor 2 [K04323]
ATP2B4 (101548400): plasma membrane calcium-transporting ATPase 4 [K05850; EC 7.2.2.10]
VEGFA (101548477): vascular endothelial growth factor A isoform X3 [K05448]
PLCD3 (101548627): 1-phosphatidylinositol 4,5-bisphosphate phosphodiesterase delta-3 [K05857; EC 3.1.4.11]
CACNA1F (101548753): voltage-dependent L-type calcium channel subunit alpha-1F isoform X1 [K04853]
NOS2 (101548820): nitric oxide synthase, inducible [K13241; EC 1.14.13.39]
CAMK1D (101549006): calcium/calmodulin-dependent protein kinase type 1D [K08794; EC 2.7.11.17]
FLT4 (101549127): vascular endothelial growth factor receptor 3 [K05097; EC 2.7.10.1]
SLC8A1 (101549221): sodium/calcium exchanger 1 isoform X2 [K05849]
VEGFB (101549227): vascular endothelial growth factor B isoform X1 [K16858]
NFATC3 (101549236): nuclear factor of activated T-cells, cytoplasmic 3 isoform X1 [K17333]
FGF17 (101549380): fibroblast growth factor 17 isoform X1 [K04358]
STIM1 (101549409): stromal interaction molecule 1 isoform X1 [K16059]
P2RX2 (101549648): P2X purinoceptor 2 [K05216]
CAMK2B (101549665): calcium/calmodulin-dependent protein kinase type II subunit beta isoform X1 [K04515; EC 2.7.11.17]
CAMK2D (101549827): calcium/calmodulin-dependent protein kinase type II subunit delta isoform X1 [K04515; EC 2.7.11.17]
101550238: T cell receptor alpha chain V region [K10784]
ADRA1B (101550246): alpha-1B adrenergic receptor [K04136]
FGF16 (101550339): fibroblast growth factor 16 [K04358]
CACNA1E (101550347): voltage-dependent R-type calcium channel subunit alpha-1E [K04852]
ADCY8 (101550559): adenylate cyclase type 8 isoform X1 [K08048; EC 4.6.1.1]
TNNC1 (101550786): troponin C, slow skeletal and cardiac muscles [K05865]
RYR1 (101550906): ryanodine receptor 1 [K04961]
MYLK (101550939): myosin light chain kinase, smooth muscle isoform X1 [K00907; EC 2.7.11.18]
PLCB2 (101551223): 1-phosphatidylinositol 4,5-bisphosphate phosphodiesterase beta-2 [K05858; EC 3.1.4.11]
FGFR3 (101551516): fibroblast growth factor receptor 3 [K05094; EC 2.7.10.1]
CAMK1G (101551687): calcium/calmodulin-dependent protein kinase type 1G [K08794; EC 2.7.11.17]
ADCY9 (101551730): adenylate cyclase type 9 [K08049; EC 4.6.1.1]
HTR5A (101551790): 5-hydroxytryptamine receptor 5A [K04161]
FGF18 (101551840): fibroblast growth factor 18 [K04358]
CYSLTR1 (101551841): cysteinyl leukotriene receptor 1 [K04322]
ATP2B2 (101551947): plasma membrane calcium-transporting ATPase 2 [K05850; EC 7.2.2.10]
PRKCA (101551961): protein kinase C alpha type [K02677; EC 2.7.11.13]
VEGFD (101552026): vascular endothelial growth factor D [K05449]
MET (101552331): hepatocyte growth factor receptor isoform X1 [K05099; EC 2.7.10.1]
DRD1 (101552377): D(1A) dopamine receptor [K04144]
CALML3 (101552535): calmodulin-like protein 3 [K02183]
NTSR1 (101552586): neurotensin receptor type 1 [K04211]
GDNF (101552704): glial cell line-derived neurotrophic factor isoform X1 [K05452]
GRIN2A (101552794): glutamate receptor ionotropic, NMDA 2A isoform X1 [K05209]
EGFR (101552863): epidermal growth factor receptor [K04361; EC 2.7.10.1]
FGF5 (101552920): fibroblast growth factor 5 [K04358]
FGF20 (101552994): fibroblast growth factor 20 [K04358]
SLC8A2 (101553153): sodium/calcium exchanger 2 isoform X1 [K05849]
CACNA1B (101553272): voltage-dependent N-type calcium channel subunit alpha-1B [K04849]
PHKG1 (101553368): phosphorylase b kinase gamma catalytic chain, skeletal muscle/heart isoform isoform X1 [K00871; EC 2.7.11.19]
AVPR1B (101553428): vasopressin V1b receptor [K04227]
SLC25A5 (101553449): ADP/ATP translocase 2 [K05863]
101553484: LOW QUALITY PROTEIN: uncharacterized protein LOC101553484 [K06856]
VDAC2 (101553627): voltage-dependent anion-selective channel protein 2 isoform X1 [K15040]
PHKB (101553733): phosphorylase b kinase regulatory subunit beta isoform X1 [K07190]
TGFA (101553872): protransforming growth factor alpha [K08774]
SLC25A31 (101554026): ADP/ATP translocase 4 [K05863]
PLCG2 (101554088): LOW QUALITY PROTEIN: 1-phosphatidylinositol 4,5-bisphosphate phosphodiesterase gamma-2 [K05859; EC 3.1.4.11]
CCKAR (101554128): cholecystokinin receptor type A [K04194]
CAMK1 (101554155): calcium/calmodulin-dependent protein kinase type 1 [K08794; EC 2.7.11.17]
SPHK1 (101554247): sphingosine kinase 1 [K04718; EC 2.7.1.91]
NFATC1 (101554287): nuclear factor of activated T-cells, cytoplasmic 1 [K04446]
CALM1 (101554401): calmodulin isoform X1 [K02183]
ATP2A3 (101554459): sarcoplasmic/endoplasmic reticulum calcium ATPase 3 [K05853; EC 7.2.2.10]
HTR2B (101554482): 5-hydroxytryptamine receptor 2B [K04157]
TPCN1 (101554669): LOW QUALITY PROTEIN: two pore calcium channel protein 1 [K16896]
101554719: protein kinase A [K04345; EC 2.7.11.11]
CHRM2 (101554737): muscarinic acetylcholine receptor M2 [K04130]
RYR2 (101554880): ryanodine receptor 2 [K04962]
GRIN3B (101555035): LOW QUALITY PROTEIN: glutamate receptor ionotropic, NMDA 3B [K05214]
NFATC2 (101555053): nuclear factor of activated T-cells, cytoplasmic 2 [K17332]
PPP3CA (101555223): serine/threonine-protein phosphatase 2B catalytic subunit alpha isoform [K04348; EC 3.1.3.16]
P2RX5 (101555262): P2X purinoceptor 5 [K05219]
FGF7 (101555290): fibroblast growth factor 7 [K04358]
FGFR2 (101555338): LOW QUALITY PROTEIN: fibroblast growth factor receptor 2 [K05093; EC 2.7.10.1]
FGF2 (101555369): fibroblast growth factor 2 [K18497]
PRKACA (101555578): cAMP-dependent protein kinase catalytic subunit alpha isoform X1 [K04345; EC 2.7.11.11]
ITPKC (101555764): inositol-trisphosphate 3-kinase C [K00911; EC 2.7.1.127]
TACR3 (101555911): neuromedin-K receptor [K04224]
ITPR3 (101555935): inositol 1,4,5-trisphosphate receptor type 3 [K04960]
TRDN (101556185): triadin [K23449]
ATP2A1 (101556286): sarcoplasmic/endoplasmic reticulum calcium ATPase 1 isoform X1 [K05853; EC 7.2.2.10]
CASQ2 (101556288): calsequestrin-2 isoform X1 [K23445]
ITPKA (101556443): inositol-trisphosphate 3-kinase A [K00911; EC 2.7.1.127]
MST1R (101556466): macrophage-stimulating protein receptor [K05100; EC 2.7.10.1]
ITPR1 (101556467): inositol 1,4,5-trisphosphate receptor type 1 isoform X1 [K04958]
PHKA1 (101556499): phosphorylase b kinase regulatory subunit alpha, skeletal muscle isoform [K07190]
ORAI1 (101556628): calcium release-activated calcium channel protein 1 [K16056]
ITPR2 (101556630): inositol 1,4,5-trisphosphate receptor type 2 [K04959]
PPP3R1 (101556800): calcineurin subunit B type 1 [K06268]
PTGER1 (101557003): prostaglandin E2 receptor EP1 subtype [K04258]
GRIN2D (101557019): glutamate receptor ionotropic, NMDA 2D [K05212]
ERBB4 (101557114): receptor tyrosine-protein kinase erbB-4 isoform X1 [K05085; EC 2.7.10.1]
NGF (101557190): beta-nerve growth factor [K02582]
HTR2C (101557362): 5-hydroxytryptamine receptor 2C [K04157]
PPP3CB (101557366): serine/threonine-protein phosphatase 2B catalytic subunit beta isoform isoform X1 [K04348; EC 3.1.3.16]
VDAC1 (101557440): voltage-dependent anion-selective channel protein 1 [K05862]
ATP2A2 (101557445): sarcoplasmic/endoplasmic reticulum calcium ATPase 2 isoform X2 [K05853; EC 7.2.2.10]
101557492: uncharacterized protein LOC101557492 [K06856]
GNA14 (101557538): guanine nucleotide-binding protein subunit alpha-14 [K04636]
TPCN2 (101557741): two pore calcium channel protein 2 [K14077]
GNAQ (101557809): guanine nucleotide-binding protein G(q) subunit alpha [K04634]
ADCY1 (101557843): adenylate cyclase type 1 [K08041; EC 4.6.1.1]
CACNA1C (101557862): voltage-dependent L-type calcium channel subunit alpha-1C isoform X3 [K04850]
MCOLN1 (101558086): mucolipin-1 [K04992]
ADRB1 (101558256): beta-1 adrenergic receptor [K04141]
MYLK2 (101558259): myosin light chain kinase 2, skeletal/cardiac muscle [K00907; EC 2.7.11.18]
GRIN1 (101558347): glutamate receptor ionotropic, NMDA 1 [K05208]
HTR6 (101558483): 5-hydroxytryptamine receptor 6 [K04162]
PPP3CC (101558512): serine/threonine-protein phosphatase 2B catalytic subunit gamma isoform [K04348; EC 3.1.3.16]
FGF19 (101558545): fibroblast growth factor 19 [K22603]
P2RX1 (101558680): P2X purinoceptor 1 [K05215]
FGF4 (101558816): fibroblast growth factor 4 [K04358]
HRH1 (101558898): histamine H1 receptor [K04149]
CHRM3 (101558918): muscarinic acetylcholine receptor M3 [K04131]
MYLK4 (101558996): myosin light chain kinase family member 4 [K00907; EC 2.7.11.18]
GRM5 (101558999): metabotropic glutamate receptor 5 isoform X1 [K04604]
FGF3 (101559085): fibroblast growth factor 3 [K04358]
PLCB3 (101559179): 1-phosphatidylinositol 4,5-bisphosphate phosphodiesterase beta-3 [K05858; EC 3.1.4.11]
PDE1C (101559221): calcium/calmodulin-dependent 3',5'-cyclic nucleotide phosphodiesterase 1C isoform X1 [K13755; EC 3.1.4.17]
NOS1 (101559239): nitric oxide synthase, brain [K13240; EC 1.14.13.39]
CALM3 (101559307): calmodulin [K02183]
ERLN (105943258): small integral membrane protein 6 [K26468]
MRLN (105943279): myoregulin [K22643]

Compounds on the reference map, across all species
ATP; NADH; Calcium cation; Diacylglycerol; 3',5'-Cyclic AMP; D-myo-Inositol 1,4,5-trisphosphate; Sodium cation; Sphingosine 1-phosphate; 1-Phosphatidyl-1D-myo-inositol 3,5-bisphosphate; Cyclic ADP-ribose; Nicotinic acid adenine dinucleotide phosphate

Related pathways
MAPK signaling pathway; Phosphatidylinositol signaling system; Apoptosis; Long-term potentiation; Long-term depression
